# LOC103851069 targets

Organism: Brassica rapa
Source: PlantRegMap

Genes with the motif in their promoter (790):
LOC103827520, LOC103827558, LOC103827697, LOC103827750, LOC103827769, LOC103827851, LOC103827863, LOC103827913, LOC103827987, LOC103828113, LOC103828134, LOC103828211, LOC103828258, LOC103828290, LOC103828336, LOC103828443, LOC103828452, LOC103828520, LOC103828592, LOC103828607, LOC103828680, LOC103828740, LOC103828810, LOC103829035, LOC103829141,
LOC103829204, LOC103829290, LOC103829437, LOC103829599, LOC103829609, LOC103829700, LOC103829829, LOC103829887, LOC103829983, LOC103830290, LOC103830496, LOC103830509, LOC103830523, LOC103830538, LOC103830667, LOC103830771, LOC103830883, LOC103830910, LOC103830981, LOC103831013, LOC103831033, LOC103831134, LOC103831163, LOC103831170, LOC103831194,
LOC103831354, LOC103831414, LOC103831420, LOC103831455, LOC103831464, LOC103831526, LOC103831584, LOC103831603, LOC103831630, LOC103831766, LOC103831772, LOC103831828, LOC103831897, LOC103832067, LOC103832080, LOC103832119, LOC103832237, LOC103832246, LOC103832267, LOC103832315, LOC103832316, LOC103832351, LOC103832372, LOC103832401, LOC103832415,
LOC103832581, LOC103832588, LOC103832635, LOC103832638, LOC103832687, LOC103832692, LOC103832857, LOC103832871, LOC103832944, LOC103833095, LOC103833108, LOC103833160, LOC103833177, LOC103833272, LOC103833338, LOC103833371, LOC103833379, LOC103833386, LOC103833410, LOC103833479, LOC103833565, LOC103833630, LOC103833705, LOC103833762, LOC103833829,
LOC103833989, LOC103834141, LOC103834199, LOC103834265, LOC103834337, LOC103834362, LOC103834475, LOC103834477, LOC103834550, LOC103834595, LOC103834661, LOC103834791, LOC103834798, LOC103834915, LOC103834950, LOC103834952, LOC103835043, LOC103835208, LOC103835221, LOC103835680, LOC103835908, LOC103836021, LOC103836070, LOC103836104, LOC103836147,
LOC103836149, LOC103836294, LOC103836370, LOC103836458, LOC103836502, LOC103836630, LOC103836688, LOC103836703, LOC103836898, LOC103836922, LOC103836930, LOC103837013, LOC103837225, LOC103837256, LOC103837268, LOC103837487, LOC103837589, LOC103837609, LOC103837973, LOC103838034, LOC103838042, LOC103838146, LOC103838259, LOC103838334, LOC103838356,
LOC103838371, LOC103838395, LOC103838475, LOC103838483, LOC103838491, LOC103838515, LOC103838581, LOC103838582, LOC103838706, LOC103838718, LOC103838719, LOC103838735, LOC103838777, LOC103838780, LOC103838786, LOC103838793, LOC103838822, LOC103838964, LOC103838988, LOC103839166, LOC103839341, LOC103839347, LOC103839359, LOC103839422, LOC103839448,
LOC103839485, LOC103839546, LOC103839547, LOC103839606, LOC103839613, LOC103839645, LOC103839700, LOC103839744, LOC103839745, LOC103839776, LOC103839797, LOC103839810, LOC103839843, LOC103839852, LOC103840217, LOC103840299, LOC103840306, LOC103840317, LOC103840362, LOC103840397, LOC103840403, LOC103840426, LOC103840451, LOC103840459, LOC103840546,
LOC103840606, LOC103840633, LOC103840700, LOC103840785, LOC103840831, LOC103841196, LOC103841384, LOC103841597, LOC103841642, LOC103841774, LOC103841876, LOC103841877, LOC103841888, LOC103841933, LOC103841935, LOC103842027, LOC103842033, LOC103842035, LOC103842055, LOC103842061, LOC103842062, LOC103842070, LOC103842117, LOC103842170, LOC103842208,
LOC103842246, LOC103842406, LOC103842427, LOC103842474, LOC103842523, LOC103842547, LOC103842772, LOC103842990, LOC103842991, LOC103843082, LOC103843216, LOC103843285, LOC103843417, LOC103843435, LOC103843468, LOC103843592, LOC103843619, LOC103843658, LOC103843667, LOC103843692, LOC103843757, LOC103843790, LOC103843815, LOC103843816, LOC103843883,
LOC103843952, LOC103844006, LOC103844074, LOC103844076, LOC103844156, LOC103844242, LOC103844634, LOC103844773, LOC103844839, LOC103844869, LOC103844953, LOC103845093, LOC103845095, LOC103845224, LOC103845232, LOC103845245, LOC103845246, LOC103845301, LOC103845441, LOC103845795, LOC103845840, LOC103845879, LOC103845899, LOC103845904, LOC103846043,
LOC103846086, LOC103846123, LOC103846124, LOC103846143, LOC103846187, LOC103846232, LOC103846406, LOC103846418, LOC103846463, LOC103846519, LOC103846584, LOC103846729, LOC103846730, LOC103846744, LOC103846783, LOC103846845, LOC103846894, LOC103846917, LOC103847008, LOC103847055, LOC103847072, LOC103847079, LOC103847193, LOC103847216, LOC103847225,
LOC103847259, LOC103847293, LOC103847362, LOC103847400, LOC103847419, LOC103847590, LOC103847643, LOC103847652, LOC103847656, LOC103847662, LOC103847745, LOC103847845, LOC103847884, LOC103847997, LOC103847998, LOC103848205, LOC103848293, LOC103848372, LOC103848450, LOC103848460, LOC103848524, LOC103848596, LOC103848722, LOC103848824, LOC103848902,
LOC103848913, LOC103848941, LOC103849000, LOC103849011, LOC103849025, LOC103849092, LOC103849176, LOC103849213, LOC103849230, LOC103849307, LOC103849315, LOC103849334, LOC103849369, LOC103849579, LOC103849611, LOC103849821, LOC103849932, LOC103850031, LOC103850069, LOC103850096, LOC103850181, LOC103850236, LOC103850312, LOC103850369, LOC103850377,
LOC103850481, LOC103850560, LOC103850623, LOC103850742, LOC103850744, LOC103850766, LOC103850981, LOC103850982, LOC103851011, LOC103851098, LOC103851225, LOC103851372, LOC103851374, LOC103851414, LOC103851439, LOC103851485, LOC103851490, LOC103851770, LOC103851851, LOC103851857, LOC103851941, LOC103851975, LOC103852000, LOC103852036, LOC103852115,
LOC103852194, LOC103852322, LOC103852394, LOC103852398, LOC103852434, LOC103852439, LOC103852500, LOC103852558, LOC103852614, LOC103852666, LOC103852694, LOC103852738, LOC103852792, LOC103852839, LOC103852890, LOC103853054, LOC103853111, LOC103853114, LOC103853136, LOC103853177, LOC103853220, LOC103853504, LOC103853526, LOC103853559, LOC103853560,
LOC103853741, LOC103853785, LOC103853847, LOC103854029, LOC103854103, LOC103854112, LOC103854126, LOC103854269, LOC103854287, LOC103854402, LOC103854406, LOC103854417, LOC103854439, LOC103854463, LOC103854464, LOC103854465, LOC103854504, LOC103854651, LOC103854743, LOC103854831, LOC103854840, LOC103854850, LOC103854917, LOC103855054, LOC103855072,
LOC103855142, LOC103855171, LOC103855205, LOC103855425, LOC103855488, LOC103855569, LOC103855579, LOC103855635, LOC103855684, LOC103855732, LOC103855772, LOC103855803, LOC103855827, LOC103855879, LOC103855888, LOC103855945, LOC103855950, LOC103855961, LOC103856043, LOC103856112, LOC103856400, LOC103856411, LOC103856479, LOC103856551, LOC103856630,
LOC103856631, LOC103856638, LOC103856683, LOC103856724, LOC103856759, LOC103856906, LOC103856922, LOC103856923, LOC103856924, LOC103856951, LOC103856952, LOC103856953, LOC103856957, LOC103857021, LOC103857113, LOC103857185, LOC103857187, LOC103857282, LOC103857306, LOC103857413, LOC103857430, LOC103857595, LOC103857599, LOC103857766, LOC103857843,
LOC103857976, LOC103858084, LOC103858087, LOC103858202, LOC103858251, LOC103858256, LOC103858271, LOC103858282, LOC103858311, LOC103858372, LOC103858482, LOC103858550, LOC103858597, LOC103858603, LOC103858604, LOC103858608, LOC103858632, LOC103858637, LOC103858647, LOC103858651, LOC103858729, LOC103858789, LOC103858865, LOC103858866, LOC103858964,
LOC103859006, LOC103859059, LOC103859132, LOC103859227, LOC103859313, LOC103859417, LOC103859479, LOC103859481, LOC103859519, LOC103859703, LOC103859707, LOC103859716, LOC103859721, LOC103859804, LOC103859927, LOC103859968, LOC103860022, LOC103860024, LOC103860057, LOC103860122, LOC103860131, LOC103860134, LOC103860206, LOC103860219, LOC103860225,
LOC103860263, LOC103860264, LOC103860276, LOC103860313, LOC103860318, LOC103860513, LOC103860530, LOC103860558, LOC103860592, LOC103860600, LOC103860601, LOC103860694, LOC103860735, LOC103860739, LOC103860801, LOC103860806, LOC103860909, LOC103860964, LOC103861029, LOC103861085, LOC103861135, LOC103861143, LOC103861159, LOC103861167, LOC103861267,
LOC103861348, LOC103861407, LOC103861425, LOC103861480, LOC103861541, LOC103861555, LOC103861556, LOC103861631, LOC103861655, LOC103861666, LOC103861710, LOC103861753, LOC103861765, LOC103861769, LOC103861962, LOC103861968, LOC103861995, LOC103862081, LOC103862147, LOC103862285, LOC103862286, LOC103862299, LOC103862341, LOC103862482, LOC103862486,
LOC103862597, LOC103862660, LOC103862709, LOC103862723, LOC103862784, LOC103862971, LOC103863021, LOC103863099, LOC103863103, LOC103863258, LOC103863279, LOC103863307, LOC103863505, LOC103863527, LOC103863549, LOC103863588, LOC103863643, LOC103863817, LOC103864004, LOC103864253, LOC103864325, LOC103864397, LOC103864469, LOC103864525, LOC103864709,
LOC103864733, LOC103864765, LOC103864786, LOC103864787, LOC103864811, LOC103864843, LOC103864925, LOC103864969, LOC103864970, LOC103864972, LOC103864986, LOC103865152, LOC103865204, LOC103865369, LOC103865465, LOC103865492, LOC103865548, LOC103865549, LOC103865657, LOC103865864, LOC103866180, LOC103866246, LOC103866260, LOC103866273, LOC103866299,
LOC103866357, LOC103866399, LOC103866487, LOC103866489, LOC103866521, LOC103866701, LOC103866703, LOC103866813, LOC103866884, LOC103866896, LOC103867093, LOC103867168, LOC103867230, LOC103867283, LOC103867464, LOC103867534, LOC103867556, LOC103867632, LOC103867688, LOC103867704, LOC103867806, LOC103867856, LOC103867928, LOC103867962, LOC103868009,
LOC103868030, LOC103868031, LOC103868033, LOC103868035, LOC103868042, LOC103868066, LOC103868107, LOC103868113, LOC103868140, LOC103868176, LOC103868372, LOC103868400, LOC103868431, LOC103868512, LOC103868539, LOC103868594, LOC103868600, LOC103868609, LOC103868679, LOC103868712, LOC103868779, LOC103868840, LOC103868912, LOC103868986, LOC103869017,
LOC103869144, LOC103869189, LOC103869269, LOC103869303, LOC103869304, LOC103869330, LOC103869360, LOC103869490, LOC103869672, LOC103869729, LOC103869819, LOC103869932, LOC103869950, LOC103869967, LOC103870030, LOC103870055, LOC103870211, LOC103870282, LOC103870428, LOC103870432, LOC103870496, LOC103870514, LOC103870559, LOC103870560, LOC103870576,
LOC103870615, LOC103870635, LOC103870670, LOC103870681, LOC103870686, LOC103870688, LOC103870750, LOC103870776, LOC103870834, LOC103870861, LOC103870864, LOC103871038, LOC103871455, LOC103871464, LOC103871542, LOC103871615, LOC103871698, LOC103871700, LOC103871705, LOC103871728, LOC103871845, LOC103871871, LOC103871914, LOC103872005, LOC103872080,
LOC103872115, LOC103872289, LOC103872312, LOC103872403, LOC103872579, LOC103872595, LOC103872623, LOC103872626, LOC103872674, LOC103872715, LOC103872746, LOC103872815, LOC103872880, LOC103872936, LOC103873005, LOC103873049, LOC103873092, LOC103873119, LOC103873148, LOC103873176, LOC103873177, LOC103873190, LOC103873197, LOC103873281, LOC103873315,
LOC103873346, LOC103873398, LOC103873440, LOC103873492, LOC103873541, LOC103873599, LOC103873656, LOC103873701, LOC103873881, LOC103873943, LOC103873992, LOC103874062, LOC103874120, LOC103874156, LOC103874300, LOC103874318, LOC103874627, LOC103874751, LOC103874874, LOC103874962, LOC103874974, LOC103875066, LOC103875071, LOC103875103, LOC103875104,
LOC103875116, LOC103875118, LOC103875164, LOC103875382, TRNAA-CGC, TRNAE-UUC, TRNAG-CCC, TRNAI-AAU, TRNAK-UUU, TRNAM-CAU, TRNAQ-UUG, TRNAS-CGA, TRNAT-UGU, TRNAV-CAC, TRNAY-GUA
